L-methionine biosynthesis via de novo pathway in Erythrobacter insulae

Class: Amino-acid biosynthesis. Proteins placed by automatic annotation (unreviewed entries).

Sub-pathway: L-homocysteine from O-succinyl-L-homoserine
Step 1 of 1. Genes: metZ (FGU71_10785, A0A547PDU5)
  O-succinyl-L-homoserine + hydrogen sulfide = L-homocysteine + succinate [RHEA:27826]

Sub-pathway: L-homoserine from L-aspartate
Step 1 of 3: aspartate kinase (EC 2.7.2.4). Genes: FGU71_06745 (A0A547PF72)
  L-aspartate + ATP = 4-phospho-L-aspartate + ADP [RHEA:23776]
Step 2 of 3: aspartate-semialdehyde dehydrogenase (EC 1.2.1.11). Genes: asd (FGU71_11495, A0A547PE72)
  L-aspartate 4-semialdehyde + phosphate + NADP(+) = 4-phospho-L-aspartate + NADPH + H(+) [RHEA:24284]

Sub-pathway: L-methionine from L-homocysteine (MetH route)
Step 1 of 1: methionine synthase (EC 2.1.1.13). Genes: metH (FGU71_08090, A0A547PCF0)
  (6S)-5-methyl-5,6,7,8-tetrahydrofolate + L-homocysteine = (6S)-5,6,7,8-tetrahydrofolate + L-methionine [RHEA:11172]

Sub-pathway: O-acetyl-L-homoserine from L-homoserine
Step 1 of 1: homoserine O-acetyltransferase (EC 2.3.1.31). Genes: metXA (FGU71_03530, A0A547PA48)
  L-homoserine + acetyl-CoA = O-acetyl-L-homoserine + CoA [RHEA:13701]

Not placed at a step:
Other members. Genes: FGU71_06165 (A0A547PFC4)
